L-homocysteine biosynthesis in Nocardiopsis sinuspersici

Class: Amino-acid biosynthesis. Proteins placed by automatic annotation (unreviewed entries).

Sub-pathway: L-homocysteine from S-adenosyl-L-homocysteine
Step 1 of 1: adenosylhomocysteinase (EC 3.13.2.1). Genes: ahcY (NOSIN_17100, A0A1V3C3F0), ahcY (NOSIN_17105, A0A1V3C3V1)
  S-adenosyl-L-homocysteine + H2O = L-homocysteine + adenosine [RHEA:21708]
